A KEGG organism pathway
Organism: Micromonospora aurantiaca (Prokaryotes > Bacteria > Actinomycetota > Micromonospora)
Projected from a reference pathway through KEGG orthologs, so not all of it need apply to this organism.

Reactions
Dolichyl phosphate D-mannose + [Protein]-L-serine <=> Dolichyl phosphate + G13027 (R07620, EC 2.4.1.109). Catalysed by dolichyl-phosphate-mannose-protein mannosyltransferase: Micau_0737.

This pathway is Other types of O-glycan biosynthesis - Micromonospora aurantiaca.
KEGG pathway mau00514
Class: Metabolism > Glycan biosynthesis and metabolism

O-linked glycosylation is the attachment of monosaccharides to the hydroxyl groups of amino acids, mostly serine and threonine, and is found in eukaryotes, archaea and bacteria. O-glycans exhibit diverse types of modifications where the innermost monosaccharide is N-acetylgalactosamine (map00512), mannose in mammals (map00515), and others (this map) including N-acetylglucosamine, fucose, glucose, galactose, mannose in yeast and arabinose in plants.
